A KEGG organism pathway
Organism: Chryseobacterium suipulveris (Prokaryotes > Bacteria > Bacteroidota > Chryseobacterium)
Derived from the reference map by orthology, which does not show that the pathway is active here.
Only part of this genome's gene assignments is listed here.

## Reactions
  1-Acyl-sn-glycerol 3-phosphate => Phosphatidate. Phosphatidate + CoA <=> 1-Acyl-sn-glycerol 3-phosphate + Acyl-CoA (R02241, EC 2.3.1.51). Catalysed by 1-acyl-sn-glycerol-3-phosphate acyltransferase: MTP09_11145.
  D-Glyceraldehyde <=> D-Glycerate. D-Glyceraldehyde + NAD+ + H2O <=> D-Glycerate + NADH + H+ (R01752, EC 1.2.1.3). Catalysed by aldehyde dehydrogenase (NAD+): MTP09_03655, MTP09_05185.
  Glycerol <=> D-Glyceraldehyde. Glycerol + NADP+ <=> D-Glyceraldehyde + NADPH + H+ (R01041, EC 1.1.1.2). Catalysed by alcohol dehydrogenase (NADP+): MTP09_08490.

This pathway is Glycerolipid metabolism - Chryseobacterium suipulveris.
KEGG pathway csup00561
Class: Metabolism > Lipid metabolism
